Cryptococcus neoformans var. grubii H99 (sysyboom/iCNG99): Propanoate metabolism
Organism: Cryptococcus neoformans
19 reactions and 21 genes.

reaction | equation | compartment | EC | gene rule | PMID
R01353_c: ATP:propanoate phosphotransferase | Propanoate + ATP ⇌ Propanoyl phosphate + ADP | cytoplasm | 2.7.2.1, 2.7.2.15 | CNAG_06432 | -
R00742_c: acetyl-CoA:carbon-dioxide ligase (ADP-forming) | HCO3- + ATP + Acetyl-CoA → Orthophosphate + Malonyl-CoA + H+ + ADP | cytoplasm | 6.4.1.2 | CNAG_05759 or CNAG_01680 or CNAG_05907 | -
R03045_m: 3-Hydroxypropionyl-CoA hydro-lyase | 3-Hydroxypropionyl-CoA ⇌ Propenoyl-CoA + H2O | mitochondria | 4.2.1.17, 4.2.1.116, 4.2.1.- | CNAG_05721 or CNAG_04531 | -
R03045_p: 3-Hydroxypropionyl-CoA hydro-lyase | 3-Hydroxypropionyl-CoA ⇌ Propenoyl-CoA + H2O | peroxisome | 4.2.1.17, 4.2.1.116, 4.2.1.- | CNAG_05721 or CNAG_04531 | -
R00432_m: Succinate:CoA ligase (GDP-forming) | Succinate + GTP + CoA ⇌ Succinyl-CoA + Orthophosphate + H+ + GDP | mitochondria | 6.2.1.4 | CNAG_03375 or CNAG_00747 | -
R00405_m: Succinate:CoA ligase (ADP-forming) | Succinate + CoA + ATP ⇌ Succinyl-CoA + Orthophosphate + ADP | mitochondria | 6.2.1.5 | CNAG_03375 | -
R00908_c: beta-alanine:2-oxoglutarate aminotransferase | beta-Alanine + 2-Oxoglutarate ⇌ L-Glutamate + 3-Oxopropanoate | cytoplasm | 2.6.1.19, 2.6.1.55, 2.6.1.120 | CNAG_02852 or CNAG_04469 or CNAG_02366 or CNAG_01076 | -
R00908_m: beta-alanine:2-oxoglutarate aminotransferase | beta-Alanine + 2-Oxoglutarate ⇌ L-Glutamate + 3-Oxopropanoate | mitochondria | 2.6.1.19, 2.6.1.55, 2.6.1.120 | CNAG_02852 or CNAG_04469 or CNAG_02366 or CNAG_01076 | -
R00705_m: 3-Oxopropanoate:NAD+ oxidoreductase (decarboxylating, CoA-acetylating) | NAD+ + CoA + 3-Oxopropanoate → NADH + CO2 + Acetyl-CoA | mitochondria | 1.2.1.18, 1.2.1.27 | CNAG_01075 or CNAG_04351 | -
R00742_m: acetyl-CoA:carbon-dioxide ligase (ADP-forming) | HCO3- + ATP + Acetyl-CoA → Orthophosphate + Malonyl-CoA + H+ + ADP | mitochondria | 6.4.1.2 | CNAG_05759 or CNAG_01680 or CNAG_05907 | -
R00706_m: 3-Oxopropanoate:NADP+ oxidoreductase (decarboxylating, CoA-acetylating) | NADP+ + CoA + 3-Oxopropanoate → NADPH + CO2 + Acetyl-CoA | mitochondria | 1.2.1.18 | CNAG_01075 or CNAG_04351 | -
R02260_c: (S)-lactaldehyde:NADP+ oxidoreductase | NADPH + Methylglyoxal + H+ → NADP+ + (S)-Lactaldehyde | cytoplasm | 1.1.1.283, 1.2.1.49 | CNAG_02181 or CNAG_02182 | -
R00935_m: (S)-Methylmalonate semialdehyde:NAD+ oxidoreductase (CoA-propanoylating) | NAD+ + CoA + (S)-Methylmalonate semialdehyde → Propanoyl-CoA + NADH + CO2 | mitochondria | 1.2.1.27 | CNAG_01075 or CNAG_04351 | -
R01354_c: ATP:propanoate adenylyltransferase | Propanoate + ATP ⇌ Propionyladenylate + Diphosphate | cytoplasm | 6.2.1.1, 6.2.1.17 | CNAG_00797 | -
R00926_c: Propionyladenylate:CoA propionyltransferase | Propionyladenylate + CoA ⇌ Propanoyl-CoA + H+ + AMP | cytoplasm | 6.2.1.1, 6.2.1.17 | CNAG_00797 | -
R12356_c: propanoyl-CoA:oxygen 2-oxidoreductase | Propanoyl-CoA + Oxygen ⇌ Propenoyl-CoA + Hydrogen peroxide | cytoplasm | 1.3.3.6 | CNAG_07747 | -
R10998_m: propanoyl-CoA:enzyme N6-(dihydrolipoyl)lysine S-propanoyltransferase | Enzyme N6-(S-propyldihydrolipoyl)lysine + CoA → Propanoyl-CoA + Enzyme N6-(dihydrolipoyl)lysine | mitochondria | 2.3.1.168 | CNAG_00484 | -
R07618_m: enzyme N6-(dihydrolipoyl)lysine:NAD+ oxidoreductase | NAD+ + Enzyme N6-(dihydrolipoyl)lysine ⇌ NADH + H+ + Enzyme N6-(lipoyl)lysine | mitochondria | 1.8.1.4 | CNAG_07004 | -
R03158_m: rxn02261 | H2O + 3-Hydroxypropionyl-CoA → H+ + CoA + 3-Hydroxypropanoate | mitochondria | 3.1.2.4 | CNAG_00311 | -